MapMan bin: RNA biosynthesis > transcriptional regulation > Homeobox  transcription factor superfamily > transcription factor (NDX)
Species: Schrenkiella parvula
Database: MapMan bin assignment (PLAZA 5.0)
Identifier: 15.5.3.11
Parent bin: RNA biosynthesis > transcriptional regulation > Homeobox  transcription factor superfamily

Genes assigned to this bin (1):
- Sp6g03120
